L-threonine biosynthesis in Streptococcus gordonii str. Challis substr. CH1

Class: Amino-acid biosynthesis. Proteins placed by automatic annotation (unreviewed entries).

Sub-pathway: L-threonine from L-aspartate
Step 1 of 5: aspartate kinase (EC 2.7.2.4). Genes: SGO_1701 (A8AYW8)
  L-aspartate + ATP = 4-phospho-L-aspartate + ADP [RHEA:23776]
Step 2 of 5: aspartate-semialdehyde dehydrogenase (EC 1.2.1.11). Genes: asd (SGO_1206, A8AXI3)
  L-aspartate 4-semialdehyde + phosphate + NADP(+) = 4-phospho-L-aspartate + NADPH + H(+) [RHEA:24284]
Step 3 of 5: homoserine dehydrogenase (EC 1.1.1.3). Genes: hom (SGO_0801, A8AWE0)
  L-homoserine + NADP(+) = L-aspartate 4-semialdehyde + NADPH + H(+) [RHEA:15761]
